Pathway: Cysteine and methionine metabolism - Hyphococcus formosus
KEGG pathway hfo00270
Organism: Hyphococcus formosus (Prokaryotes > Bacteria > Alphaproteobacteria > Hyphococcus)
Genes are placed on KEGG's reference pathway by orthology. The organism may not use every step.
Only part of this genome's gene assignments is listed here.
Class: Metabolism > Amino acid metabolism

## Methionine degradation (module M00035, partly present)
1. L-Methionine => S-Adenosyl-L-methionine. Orthophosphate + Diphosphate + S-Adenosyl-L-methionine <=> ATP + L-Methionine + H2O (R00177, EC 2.5.1.6). Catalysed by S-adenosylmethionine synthetase: metK (ABFZ83_11530).
2. S-Adenosyl-L-methionine => S-Adenosyl-L-homocysteine. Reaction R04858.
3. S-Adenosyl-L-homocysteine => L-Homocysteine. S-Adenosyl-L-homocysteine + H2O <=> Adenosine + L-Homocysteine (R00192, EC 3.13.2.1). Catalysed by adenosylhomocysteinase: ahcY (ABFZ83_00140).
4. L-Serine + L-Homocysteine => L-Cystathionine. Reaction R01290.

## Further reactions
5'-Methylthioadenosine => S-Methyl-5-thio-D-ribose 1-phosphate. 5'-Methylthioadenosine + Orthophosphate <=> Adenine + S-Methyl-5-thio-D-ribose 1-phosphate (R01402, EC 2.4.2.28). Catalysed by purine-nucleoside/S-methyl-5'-thioadenosine phosphorylase / adenosine deaminase: pgeF (ABFZ83_07055).
4-Phospho-L-aspartate => L-Aspartate 4-semialdehyde. L-Aspartate 4-semialdehyde + Orthophosphate + NADP+ <=> 4-Phospho-L-aspartate + NADPH + H+ (R02291, EC 1.2.1.11). Catalysed by aspartate-semialdehyde dehydrogenase: ABFZ83_10595.
O-Succinyl-L-homoserine => L-Cystathionine. O-Succinyl-L-homoserine + L-Cysteine <=> L-Cystathionine + Succinate (R03260, EC 2.5.1.48). Catalysed by cystathionine gamma-synthase: metB (ABFZ83_02975).
L-Cystathionine => L-Homocysteine. L-Cystathionine + H2O <=> L-Homocysteine + Ammonia + Pyruvate (R01286, EC 4.4.1.13). Catalysed by cysteine-S-conjugate beta-lyase: metC (ABFZ83_04035).
L-Homocysteine => L-Methionine. 5-Methyltetrahydrofolate + L-Homocysteine <=> Tetrahydrofolate + L-Methionine (R00946, EC 2.1.1.13). Catalysed by 5-methyltetrahydrofolate--homocysteine methyltransferase: metH (ABFZ83_14405).
L-Serine <=> O-Acetyl-L-serine. L-Serine + Acetyl-CoA <=> O-Acetyl-L-serine + CoA (R00586, EC 2.3.1.30). Catalysed by serine O-acetyltransferase: cysE (ABFZ83_14720).
O-Acetyl-L-homoserine => L-Homocysteine. O-Acetyl-L-homoserine + Thiosulfate + Thioredoxin + H+ <=> L-Homocysteine + Sulfite + Thioredoxin disulfide + Acetate (R02026). Catalysed by cystathionine gamma-synthase: metB.
O-Acetyl-L-homoserine => L-Cystathionine. O-Acetyl-L-homoserine + L-Cysteine <=> L-Cystathionine + Acetate (R03217, EC 2.5.1.48). Catalysed by cystathionine gamma-synthase: metB.
O-Succinyl-L-homoserine => 2-Oxobutanoate. O-Succinyl-L-homoserine + H2O <=> 2-Oxobutanoate + Succinate + Ammonia (R00999, EC 2.5.1.48). Catalysed by cystathionine gamma-synthase: metB.
O-Succinyl-L-homoserine => L-Homocysteine. O-Succinyl-L-homoserine + Hydrogen sulfide <=> L-Homocysteine + Succinate (R01288, EC 2.5.1.48). Catalysed by cystathionine gamma-synthase: metB.
L-Cysteine <=> Pyruvate. L-Cysteine + H2O <=> Hydrogen sulfide + Pyruvate + Ammonia (R00782, EC 4.4.1.13). Catalysed by cysteine-S-conjugate beta-lyase: metC.
3-Sulfino-L-alanine => 3-Sulfinylpyruvate. 3-Sulfino-L-alanine + 2-Oxoglutarate <=> 3-Sulfinylpyruvate + L-Glutamate (R02619, EC 2.6.1.1). Catalysed by aspartate aminotransferase: ABFZ83_07095.
L-Cysteine <=> Mercaptopyruvate. L-Cysteine + 2-Oxoglutarate <=> Mercaptopyruvate + Glutamate (R00896, EC 2.6.1.1). Catalysed by aspartate aminotransferase: ABFZ83_07095.
L-Cysteate <=> 3-Sulfopyruvate. L-Cysteate + 2-Oxoglutarate <=> 3-Sulfopyruvate + L-Glutamate (R02433, EC 2.6.1.1). Catalysed by aspartate aminotransferase: ABFZ83_07095.
L-Cysteine <=> D-Cysteine (R00903, EC 5.1.1.10). Catalysed by amino-acid racemase: ABFZ83_05955.
L-Cystine => Thiocysteine. L-Cystine + H2O <=> Pyruvate + Ammonia + Thiocysteine (R02408, EC 4.4.1.13). Catalysed by cysteine-S-conjugate beta-lyase: metC.
3-Phosphonooxypyruvate <=> 3-Phospho-D-glycerate. 3-Phospho-D-glycerate + NAD+ <=> 3-Phosphonooxypyruvate + NADH + H+ (R01513, EC 1.1.1.95). Catalysed by D-3-phosphoglycerate dehydrogenase / 2-oxoglutarate reductase: serA (ABFZ83_10255).
(2R)-3-Sulfolactate <=> 3-Sulfopyruvate. (2R)-3-Sulfolactate + NAD+ <=> 3-Sulfopyruvate + NADH + H+ (R07136, EC 1.1.1.37). Catalysed by malate dehydrogenase: mdh (ABFZ83_12910).

## Modules complete in this genome
Cysteine biosynthesis, serine => cysteine (M00021)
